Organism: Lotus japonicus
Source: MapMan bin assignment (PLAZA 5.0)

Component TFC1/Tau95 (2):
Lj2g0003816, Lj2g0024194

Component TFC2/YY1 (1):
Lj4g0022432

Promotor-binding component TFC3 (1):
Lj3g0017600

Component TFC4/Tau131 (1):
Lj1g0005967

Component TFC7/Tau55 (2):
Lj1g0010486, Lj3g0027158

MapMan bin: RNA biosynthesis > RNA polymerase III-dependent transcription > TFIIIc transcription factor complex
Identifier: 15.4.4
Parent bin: RNA biosynthesis > RNA polymerase III-dependent transcription
Child terms with annotated genes: RNA biosynthesis > RNA polymerase III-dependent transcription > TFIIIc transcription factor complex > component TFC1/Tau95 (2); RNA biosynthesis > RNA polymerase III-dependent transcription > TFIIIc transcription factor complex > component TFC2/YY1 (1); RNA biosynthesis > RNA polymerase III-dependent transcription > TFIIIc transcription factor complex > promotor-binding component TFC3 (1); RNA biosynthesis > RNA polymerase III-dependent transcription > TFIIIc transcription factor complex > component TFC4/Tau131 (1); RNA biosynthesis > RNA polymerase III-dependent transcription > TFIIIc transcription factor complex > component TFC7/Tau55 (2)
